Molybdopterin biosynthesis in Propionivibrio dicarboxylicus

Class: Cofactor biosynthesis. Proteins placed by automatic annotation (unreviewed entries).

Member: molybdopterin synthase (EC 2.8.1.12). Genes: SAMN05660652_01851 (A0A1G8D7M8), SAMN05660652_03414 (A0A1G8KFJ0)
  2 [molybdopterin-synthase sulfur-carrier protein]-C-terminal-Gly-aminoethanethioate + cyclic pyranopterin phosphate + H2O = molybdopterin + 2 [molybdopterin-synthase sulfur-carrier protein]-C-terminal Gly-Gly + 2 H(+) [RHEA:26333]
Member: molybdopterin adenylyltransferase (EC 2.7.7.75). Genes: SAMN05660652_01850 (A0A1G8D7E2)
  molybdopterin + ATP + H(+) = adenylyl-molybdopterin + diphosphate [RHEA:31331]
Member: molybdopterin molybdotransferase (EC 2.10.1.1). Genes: SAMN05660652_02871 (A0A1G8HXK5), SAMN05660652_03313 (A0A1G8K0R0)
  adenylyl-molybdopterin + molybdate = Mo-molybdopterin + AMP + H(+) [RHEA:35047]
Member: GTP 3',8-cyclase (EC 4.1.99.22). Genes: moaA (SAMN05660652_03314, A0A1G8K0S5)
  GTP + AH2 + S-adenosyl-L-methionine = (8S)-3',8-cyclo-7,8-dihydroguanosine 5'-triphosphate + 5'-deoxyadenosine + L-methionine + A + H(+) [RHEA:49576]
Member: cyclic pyranopterin monophosphate synthase (EC 4.6.1.17). Genes: SAMN05660652_01853 (A0A1G8D7U6), moaC (SAMN05660652_03416, A0A1G8KFV8)
  (8S)-3',8-cyclo-7,8-dihydroguanosine 5'-triphosphate = cyclic pyranopterin phosphate + diphosphate [RHEA:49580]
